Thiamine diphosphate biosynthesis in Allostella humosa

Class: Cofactor biosynthesis. Proteins placed by automatic annotation (unreviewed entries).

Sub-pathway: thiamine phosphate from 4-amino-2-methyl-5-diphosphomethylpyrimidine and 4-methyl-5-(2-phosphoethyl)-thiazole
Step 1 of 1: thiamine phosphate synthase (EC 2.5.1.3). Genes: thiE (EDC65_3150, A0A3N1LQ12)
  2-[(2R,5Z)-2-carboxy-4-methylthiazol-5(2H)-ylidene]ethyl phosphate + 4-amino-2-methyl-5-(diphosphooxymethyl)pyrimidine + 2 H(+) = thiamine phosphate + CO2 + diphosphate [RHEA:47844]
  4-methyl-5-(2-phosphooxyethyl)-thiazole + 4-amino-2-methyl-5-(diphosphooxymethyl)pyrimidine + H(+) = thiamine phosphate + diphosphate [RHEA:22328]
  2-(2-carboxy-4-methylthiazol-5-yl)ethyl phosphate + 4-amino-2-methyl-5-(diphosphooxymethyl)pyrimidine + 2 H(+) = thiamine phosphate + CO2 + diphosphate [RHEA:47848]

Sub-pathway: thiamine diphosphate from thiamine phosphate
Step 1 of 1: thiamine-phosphate kinase (EC 2.7.4.16). Genes: thiL (EDC65_0622, A0A3N1MCK3)
  thiamine phosphate + ATP = thiamine diphosphate + ADP [RHEA:15913]

Not placed at a step:
Member: thiazole synthase (EC 2.8.1.10). Genes: thiG (EDC65_0478, A0A3N1MF10)
  [ThiS sulfur-carrier protein]-C-terminal-Gly-aminoethanethioate + 2-iminoacetate + 1-deoxy-D-xylulose 5-phosphate = [ThiS sulfur-carrier protein]-C-terminal Gly-Gly + 2-[(2R,5Z)-2-carboxy-4-methylthiazol-5(2H)-ylidene]ethyl phosphate + 2 H2O + H(+) [RHEA:26297]
Member: aminopyrimidine aminohydrolase (EC 3.5.99.2). Genes: EDC65_3126 (A0A3N1LDT4), EDC65_0277 (A0A3N1M5M7)
  4-amino-5-aminomethyl-2-methylpyrimidine + H2O = 4-amino-5-hydroxymethyl-2-methylpyrimidine + NH4(+) [RHEA:31799]
  thiamine + H2O = 5-(2-hydroxyethyl)-4-methylthiazole + 4-amino-5-hydroxymethyl-2-methylpyrimidine + H(+) [RHEA:17509]
Other members. Genes: EDC65_3178 (A0A3N1LIY7), EDC65_0476 (A0A3N1MCH5)
